FMN biosynthesis in Debaryomyces fabryi

Class: Cofactor biosynthesis. Proteins placed by automatic annotation (unreviewed entries).

Other members. Genes: AC631_00253 (A0A0V1Q713)
